RNA processing > RNA splicing > spliceosome assembly/disassembly > RNA helicase activities > Prp22 RNA helicase
Ostreococcus lucimarinus, MapMan bin assignment (Mercator4 X4, Ensembl Plants 39)

Identifier: 16.4.7.1.7
Parent bin: RNA processing > RNA splicing > spliceosome assembly/disassembly > RNA helicase activities

Genes assigned to this bin (1):
- OSTLU_43956 (hypothetical protein)
